# Toluene degradation - Halobacillus litoralis
KEGG pathway hli00623
Organism: Halobacillus litoralis (Prokaryotes > Bacteria > Bacilli > Halobacillus)
Genes are placed on KEGG's reference pathway by orthology. The organism may not use every step.
Class: Metabolism > Xenobiotics biodegradation and metabolism

Reactions:
  Benzyl alcohol => Benzaldehyde. Benzyl alcohol + NAD+ <=> Benzaldehyde + NADH + H+ (R01763, EC 1.1.1.90). Catalysed by aryl-alcohol dehydrogenase: HLI_15560.
